3-deoxy-D-manno-octulosonate biosynthesis in Nonlabens marinus S1-08

Class: Carbohydrate biosynthesis. Proteins placed by automatic annotation (unreviewed entries).

Sub-pathway: 3-deoxy-D-manno-octulosonate from D-ribulose 5-phosphate
Step 2 of 3: 3-deoxy-8-phosphooctulonate synthase (EC 2.5.1.55). Genes: NMS_0174 (W8VU20)
  D-arabinose 5-phosphate + phosphoenolpyruvate + H2O = 3-deoxy-alpha-D-manno-2-octulosonate-8-phosphate + phosphate [RHEA:14053]
